Pathway: Alanine, aspartate and glutamate metabolism - Saccharomonospora xinjiangensis
KEGG pathway sacc00250
Organism: Saccharomonospora xinjiangensis (Prokaryotes > Bacteria > Actinomycetota > Saccharomonospora)
Projected from a reference pathway through KEGG orthologs, so not all of it need apply to this organism.
Class: Metabolism > Amino acid metabolism

## GABA (gamma-Aminobutyrate) shunt (module M00027, partly present)
1) L-Glutamate => 4-Aminobutanoate. Reaction R00261. No gene is listed for this step.
2) 4-Aminobutanoate <=> Succinate semialdehyde. 4-Aminobutanoate + 2-Oxoglutarate <=> Succinate semialdehyde + L-Glutamate (R01648, EC 2.6.1.19). Catalysed by 4-aminobutyrate aminotransferase: davT (EYD13_16770).
3) Succinate semialdehyde => Succinate. Succinate semialdehyde + NAD+ + H2O <=> Succinate + NADH + H+ (R00713, EC 1.2.1.16). Catalysed by succinate-semialdehyde dehydrogenase / glutarate-semialdehyde dehydrogenase: gabD2 (EYD13_13775), gabD3 (EYD13_16765), gabD4 (EYD13_20480). Alternatively: Succinate semialdehyde + NADP+ + H2O <=> Succinate + NADPH + H+ (R00714, EC 1.2.1.16, 1.2.1.79). Catalysed by succinate-semialdehyde dehydrogenase / glutarate-semialdehyde dehydrogenase: gabD2, gabD3, gabD4.

## Further reactions
- L-Glutamate <=> Ammonia + 2-Oxoglutarate. L-Glutamate + NAD+ + H2O <=> 2-Oxoglutarate + Ammonia + NADH + H+ (R00243, EC 1.4.1.2, 1.4.1.3). Catalysed by glutamate dehydrogenase (NAD(P)+): gdhA1 (EYD13_12515); glutamate dehydrogenase: gdh (EYD13_06485).
- L-Glutamate <=> Ammonia + 2-Oxoglutarate. L-Glutamate + NADP+ + H2O <=> 2-Oxoglutarate + Ammonia + NADPH + H+ (R00248, EC 1.4.1.13, 1.4.1.3, 1.4.1.4). Catalysed by glutamate dehydrogenase (NAD(P)+): gdhA1; glutamate dehydrogenase (NADP+): gdhA2 (EYD13_18170); glutamate synthase (NADPH) large chain: gltB2 (EYD13_04665), gltB4 (EYD13_15345); glutamate synthase (NADPH) small chain: gltB1 (EYD13_04660), gltB3 (EYD13_15340).
- L-Glutamine + 2-Oxoglutarate => L-Glutamate. 2 L-Glutamate + NADP+ <=> L-Glutamine + 2-Oxoglutarate + NADPH + H+ (R00114, EC 1.4.1.13). Catalysed by glutamate synthase (NADPH) large chain: gltB2, gltB4; glutamate synthase (NADPH) small chain: gltB1, gltB3.
- L-Glutamate => L-Glutamine. ATP + L-Glutamate + Ammonia <=> ADP + Orthophosphate + L-Glutamine (R00253, EC 6.3.1.2). Catalysed by glutamine synthetase: glnA1 (EYD13_04070), glnA2 (EYD13_04115).
- L-Glutamine => Ammonia + L-Glutamate. L-Glutamine + H2O <=> L-Glutamate + Ammonia (R00256, EC 3.5.1.2, 6.3.5.5). Catalysed by carbamoyl-phosphate synthase large subunit: carB (EYD13_08845); carbamoyl-phosphate synthase small subunit: carA1 (EYD13_08840); phosphoribosylformylglycinamidine synthase subunit PurQ / glutaminase: purQ (EYD13_21130).
- L-Glutamine => Carbamoyl phosphate. 2 ATP + L-Glutamine + HCO3- + H2O <=> 2 ADP + Orthophosphate + L-Glutamate + Carbamoyl phosphate (R00575, EC 6.3.5.5). Catalysed by carbamoyl-phosphate synthase large subunit: carB; carbamoyl-phosphate synthase small subunit: carA1.
- L-Glutamine => D-Glucosamine 6-phosphate. L-Glutamine + D-Fructose 6-phosphate <=> L-Glutamate + D-Glucosamine 6-phosphate (R00768, EC 2.6.1.16). Catalysed by glutamine---fructose-6-phosphate transaminase (isomerizing): glmS1 (EYD13_02525), glmS2 (EYD13_19240).
- L-Glutamine => 5-Phosphoribosylamine. 5-Phosphoribosylamine + Diphosphate + L-Glutamate <=> L-Glutamine + 5-Phospho-alpha-D-ribose 1-diphosphate + H2O (R01072, EC 2.4.2.14). Catalysed by amidophosphoribosyltransferase: purF (EYD13_21080).
- (S)-1-Pyrroline-5-carboxylate <=> L-Glutamate. (S)-1-Pyrroline-5-carboxylate + NAD+ + 2 H2O <=> L-Glutamate + NADH + H+ (R00707, EC 1.2.1.88). Catalysed by 1-pyrroline-5-carboxylate dehydrogenase: rocA1 (EYD13_11595), rocA2 (EYD13_17080).
- (S)-1-Pyrroline-5-carboxylate <=> L-Glutamate. (S)-1-Pyrroline-5-carboxylate + NADP+ + 2 H2O <=> L-Glutamate + NADPH + H+ (R00708, EC 1.2.1.88). Catalysed by 1-pyrroline-5-carboxylate dehydrogenase: rocA1, rocA2.
- Pyruvate => L-Alanine. L-Alanine + NAD+ + H2O <=> Pyruvate + Ammonia + NADH + H+ (R00396, EC 1.4.1.1). Catalysed by alanine dehydrogenase: ald (EYD13_16945).
- L-Aspartate <=> Oxaloacetate. L-Aspartate + 2-Oxoglutarate <=> Oxaloacetate + L-Glutamate (R00355, EC 2.6.1.1). Catalysed by aspartate aminotransferase: EYD13_02090.
- L-Aspartate => Oxaloacetate. L-Aspartate + H2O + Oxygen <=> Oxaloacetate + Ammonia + Hydrogen peroxide (R00357, EC 1.4.3.16). Catalysed by L-aspartate oxidase: nadB (EYD13_05930).
- L-Aspartate <=> L-Asparagine. ATP + L-Aspartate + L-Glutamine + H2O <=> AMP + Diphosphate + L-Asparagine + L-Glutamate (R00578, EC 6.3.5.4). Catalysed by asparagine synthase (glutamine-hydrolysing): asnB1 (EYD13_01145), asnB2 (EYD13_05795).
- L-Aspartate => N6-(1,2-Dicarboxyethyl)-AMP. GTP + IMP + L-Aspartate <=> GDP + Orthophosphate + N6-(1,2-Dicarboxyethyl)-AMP (R01135, EC 6.3.4.4). Catalysed by adenylosuccinate synthase: purA (EYD13_21235).
- N6-(1,2-Dicarboxyethyl)-AMP => Fumarate. N6-(1,2-Dicarboxyethyl)-AMP <=> Fumarate + AMP (R01083, EC 4.3.2.2). Catalysed by adenylosuccinate lyase: purB (EYD13_21160).
- L-Aspartate => N-Carbamoyl-L-aspartate. Carbamoyl phosphate + L-Aspartate <=> Orthophosphate + N-Carbamoyl-L-aspartate (R01397, EC 2.1.3.2). Catalysed by aspartate carbamoyltransferase catalytic subunit: pyrB (EYD13_08825).
- L-Aspartate => N-(L-Arginino)succinate. ATP + L-Citrulline + L-Aspartate <=> AMP + Diphosphate + N-(L-Arginino)succinate (R01954, EC 6.3.4.5). Catalysed by argininosuccinate synthase: argG (EYD13_14235).
- N-(L-Arginino)succinate => Fumarate. N-(L-Arginino)succinate <=> Fumarate + L-Arginine (R01086, EC 4.3.2.1). Catalysed by argininosuccinate lyase: argH (EYD13_14230).
